Dimethylallyl diphosphate biosynthesis in Marinobacter nanhaiticus D15-8W

Class: Isoprenoid biosynthesis. Proteins placed by automatic annotation (unreviewed entries).

Sub-pathway: dimethylallyl diphosphate from (2E)-4-hydroxy-3-methylbutenyl diphosphate
Step 1 of 1: 4-hydroxy-3-methylbut-2-enyl diphosphate reductase (EC 1.17.7.4). Genes: ispH (J057_14610, N6WNN4)
  isopentenyl diphosphate + 2 oxidized [2Fe-2S]-[ferredoxin] + H2O = (2E)-4-hydroxy-3-methylbut-2-enyl diphosphate + 2 reduced [2Fe-2S]-[ferredoxin] + 2 H(+) [RHEA:24488]
  dimethylallyl diphosphate + 2 oxidized [2Fe-2S]-[ferredoxin] + H2O = (2E)-4-hydroxy-3-methylbut-2-enyl diphosphate + 2 reduced [2Fe-2S]-[ferredoxin] + 2 H(+) [RHEA:24825]
